Deinococcus ficus CC-FR2-10
===========================

Carbohydrate-active enzymes of this genome, by CAZy family (locus or protein name [GenBank protein]).
Taxonomy ID: 317577
Lineage: cellular organisms; Bacteria; Thermotogati; Deinococcota; Deinococci; Deinococcales; Deinococcaceae; Deinococcus
Glycoside Hydrolases (GH) in 40 proteins; GlycosylTransferases (GT) in 34 proteins; Carbohydrate Esterases (CE) in 4 proteins; Carbohydrate-Binding Modules (CBM) in 16 proteins

GH1
  DFI_16765 [ASN82845.1]
  DFI_14150 [ASN82329.1]
  DFI_13340 [ASN81846.1]
  DFI_15050 [ASN82497.1]
GH2
  DFI_15425 [ASN82565.1]
GH3
  DFI_15255 [ASN82535.1]
  DFI_07215 [ASN82082.1]
GH13
  DFI_03490 [ASN81978.1]
  DFI_05805 [ASN80577.1]
  DFI_10960 [ASN82172.1]
  DFI_02360 [ASN81960.1]
  DFI_04395 [ASN82007.1]
  DFI_15940 (fragment) [ASN82656.1]
  DFI_15925 (fragment) [ASN82653.1]
  DFI_09180 [ASN81156.1]
  DFI_15930 (fragment) [ASN82654.1]
  DFI_09010 [ASN81127.1]
GH16
  DFI_02575 [ASN80038.1]
GH16+CBM4+CBM4
  DFI_13335 [ASN81845.1]
GH19
  DFI_17270 [ASN82937.1]
GH20
  DFI_07225 [ASN80822.1]
GH23
  DFI_19060 [ASN83299.1]
GH26
  DFI_01045 [ASN79779.1]
  DFI_02570 [ASN81962.1]
GH32
  DFI_10110 [ASN81321.1]
GH36
  DFI_17895 [ASN83048.1]
  DFI_14200 [ASN82338.1]
GH42
  DFI_14195 [ASN82337.1]
GH43
  DFI_17870 [ASN83044.1]
  DFI_17865 [ASN83043.1]
GH77
  DFI_09120 [ASN82132.1]
GH114
  DFI_16305 [ASN82718.1]
GH133
  DFI_09970 [ASN81296.1]
GH166
  DFI_16310 [ASN82719.1]
GH171
  DFI_17585 [ASN83122.1]
GT1
  DFI_14275 [ASN82353.1]
GT2
  DFI_02565 [ASN80037.1]
  DFI_11095 [ASN81474.1]
  DFI_04650 [ASN80391.1]
  DFI_04425 [ASN82008.1]
  DFI_00335 [ASN79652.1]
  DFI_18150 [ASN83095.1]
  DFI_05260 [ASN80489.1]
  DFI_07940 [ASN82106.1]
GT4
  DFI_18155 [ASN83096.1]
  DFI_17500 [ASN82979.1]
  DFI_16830 [ASN82856.1]
  DFI_16340 [ASN82725.1]
  DFI_17250 [ASN82933.1]
  DFI_18090 [ASN83084.1]
  DFI_04655 [ASN80392.1]
  DFI_17305 [ASN82944.1]
  DFI_11090 [ASN82180.1]
  DFI_18065 [ASN83079.1]
  DFI_18075 [ASN83081.1]
  DFI_01160 [ASN79802.1]
  DFI_11280 [ASN81501.1]
  DFI_06775 [ASN80742.1]
  DFI_18080 [ASN83082.1]
GT5
  DFI_05220 [ASN80487.1]
GT26
  DFI_07900 [ASN80930.1]
GT28
  DFI_07490 [ASN82095.1]
  DFI_08270 (fragment) [ASN80993.1]
GT35
  DFI_03750 [ASN80246.1]
GT51
  DFI_04000 [ASN80289.1]
  DFI_03195 [ASN80148.1]
GT119
  DFI_02555 [ASN80035.1]
  DFI_03790 [ASN80253.1]
  DFI_14920 [ASN82472.1]
CE4
  DFI_07495 [ASN82096.1]
CE9
  DFI_03575 [ASN80217.1]
CE14
  DFI_15285 [ASN82541.1]
  DFI_06700 [ASN80731.1]
CBM41+CBM41+CBM48+GH13
  DFI_17115 [ASN82908.1]
CBM48+GH13
  DFI_05820 [ASN80580.1]
  DFI_05810 [ASN80578.1]
CBM50
  DFI_18275 [ASN83148.1]
  DFI_10925 [ASN81451.1]
  DFI_07170 [ASN80814.1]
  DFI_15860 [ASN82643.1]
  DFI_17695 [ASN83014.1]
  DFI_04350 [ASN80343.1]
CBM50+CBM50
  DFI_03150 [ASN80140.1]
  DFI_01875 [ASN79917.1]
CBM50+CBM50+CBM50
  DFI_04330 [ASN80339.1]
CBM50+GHnc
  DFI_06750 [ASN80737.1]
CBMnc+GH13
  DFI_09280 [ASN81174.1]